CTP biosynthesis via salvage pathway in Thermobrachium celere DSM 8682

Class: Pyrimidine metabolism. Proteins placed by automatic annotation (unreviewed entries).

Sub-pathway: CTP from cytidine
Step 1 of 3: uridine/cytidine kinase (EC 2.7.1.48). Genes: udk (TCEL_00286, R7RSK9)
  cytidine + ATP = CMP + ADP + H(+) [RHEA:24674]
  uridine + ATP = UMP + ADP + H(+) [RHEA:16825]
